Organism: Olea europaea
Source: MapMan bin assignment (PLAZA 5.0)

Subgroup 1 (41):
Oeu000157.1, Oeu000289.1, Oeu001279.2, Oeu001995.1, Oeu004292.1, Oeu004293.1, Oeu004786.1, Oeu004957.1, Oeu005335.1, Oeu005578.1, Oeu005898.2, Oeu007427.1, Oeu007880.1, Oeu008707.1, Oeu009977.2, Oeu010023.1, Oeu011830.1, Oeu012163.4, Oeu012534.1, Oeu013657.2, Oeu014002.1, Oeu016966.1, Oeu017195.1, Oeu021031.1, Oeu023350.2,
Oeu024525.1, Oeu025035.1, Oeu025036.2, Oeu028828.1, Oeu031316.1, Oeu037300.1, Oeu039588.1, Oeu043227.1, Oeu044525.1, Oeu047909.1, Oeu049019.1, Oeu054709.1, Oeu056305.1, Oeu056306.1, Oeu059966.1, Oeu062321.1

Subgroup 2 (14):
Oeu009751.1, Oeu026134.1, Oeu028452.1, Oeu007279.1, Oeu009813.1, Oeu043553.1, Oeu006960.1, Oeu009750.1, Oeu028453.1, Oeu011396.1, Oeu013700.2, Oeu024301.1, Oeu040805.1, Oeu013701.3

Subgroup 3 (12):
Oeu009297.1, Oeu042033.1, Oeu020474.1, Oeu029806.1, Oeu029807.1, Oeu020473.1, Oeu007205.1, Oeu017696.1, Oeu010772.1, Oeu002322.1, Oeu058571.1, Oeu041659.2

Subgroup 4 (10):
Oeu011382.3, Oeu015571.1, Oeu016122.2, Oeu029203.3, Oeu038227.1, Oeu050826.1, Oeu057983.1, Oeu058236.1, Oeu058237.1, Oeu064682.1

Subgroup 5 (6):
Oeu015454.1, Oeu015455.1, Oeu035266.2, Oeu039791.1, Oeu050159.1, Oeu052113.2

MapMan bin: RNA biosynthesis > transcriptional regulation > B3  transcription factor superfamily
Identifier: 15.5.5
Parent bin: RNA biosynthesis > transcriptional regulation
Child terms with annotated genes: RNA biosynthesis > transcriptional regulation > B3  transcription factor superfamily > transcription factor (ARF) (41); RNA biosynthesis > transcriptional regulation > B3  transcription factor superfamily > transcription factor (REM) (14); RNA biosynthesis > transcriptional regulation > B3  transcription factor superfamily > transcription factor (RAV/NGATHA) (12); RNA biosynthesis > transcriptional regulation > B3  transcription factor superfamily > transcription factor (LAV-VAL) (10); RNA biosynthesis > transcriptional regulation > B3  transcription factor superfamily > transcription factor (LAV-ABI3) (6)
